Nitrogen metabolism - Prauserella marina
KEGG pathway pmad00910
Organism: Prauserella marina (Prokaryotes > Bacteria > Actinomycetota > Prauserella)
Derived from the reference map by orthology, which does not show that the pathway is active here.
Class: Metabolism > Energy metabolism

The biological process of the nitrogen cycle is a complex interplay among different microorganisms catalyzing different reactions, where nitrogen is found in various oxidation states ranging from +5 in nitrate to -3 in ammonia. The core nitrogen cycle involves four reduction pathways and two oxidation pathways. Nitrogen fixation is the process of reducing atmospheric molecular nitrogen to ammonia, a biologically useful reduced form incorporated into amino acids and other vital compounds. The ability of fixing atmospheric nitrogen by the nitrogenase enzyme complex is present in restricted prokaryotes (diazotrophs). The other reduction pathways are assimilatory nitrate reduction and dissimilatory nitrate reduction both for conversion to ammonia, and denitrification. Denitrification is a respiration in which nitrate or nitrite is reduced as a terminal electron acceptor under low oxygen or anoxic conditions, producing gaseous nitrogen compounds (N2, NO and N2O) to the atmosphere. The two oxidation pathways are nitrification and anaerobic ammonium oxidation (anammox). Nitrification is the oxidation of ammonia (NH3) with oxygen into nitrite followed by the oxidation of nitrite into nitrate. The first step is performed by ammonia-oxidizing microorganisms (e.g., Nitrosomonas and Nitrosococcus) and the second step by nitrite-oxidizing microorganisms (e.g., Nitrobacter). Anammox is a biochemical process of oxidizing ammonium (NH4+) into dinitrogen gas (N2) using nitrite as an electron acceptor. It occurs in the anammoxosome, a membrane bound compartment inside the cytoplasm, of anammox bacteria (e.g., Planctomycetes).

Dissimilatory nitrate reduction, nitrate => ammonia (module M00530, complete in this genome):
1. Nitrate => Nitrite. Nitrite + Acceptor + H2O <=> Nitrate + Reduced acceptor (R00798, EC 1.7.99.-). Catalysed by assimilatory nitrate reductase electron transfer subunit: BAY61_04320; nitrate reductase / nitrite oxidoreductase, alpha subunit: BAY61_15225; nitrate reductase / nitrite oxidoreductase, beta subunit: BAY61_15220; assimilatory nitrate reductase catalytic subunit: BAY61_04315; nitrate reductase gamma subunit: BAY61_15210. Alternatively: Nitrate + Hydroquinone <=> Nitrite + Quinone + H2O (R09497, EC 1.7.5.1). Catalysed by nitrate reductase / nitrite oxidoreductase, alpha subunit: BAY61_15225; nitrate reductase / nitrite oxidoreductase, beta subunit: BAY61_15220; nitrate reductase gamma subunit: BAY61_15210.
2. Nitrite => Ammonia. Ammonia + 3 NAD+ + 2 H2O <=> Nitrite + 3 NADH + 3 H+ (R00787, EC 1.7.1.15). Catalysed by nitrite reductase (NADH) large subunit: BAY61_04330; nitrite reductase (NADH) small subunit: BAY61_04335.

Further reactions:
* Ammonia => L-Glutamine. ATP + L-Glutamate + Ammonia <=> ADP + Orthophosphate + L-Glutamine (R00253, EC 6.3.1.2). Catalysed by glutamine synthetase: BAY61_04650, BAY61_04685, BAY61_09245, BAY61_11135.
* L-Glutamate <=> Ammonia. L-Glutamate + NAD+ + H2O <=> 2-Oxoglutarate + Ammonia + NADH + H+ (R00243, EC 1.4.1.2, 1.4.1.3). Catalysed by glutamate dehydrogenase (NAD(P)+): BAY61_18985; glutamate dehydrogenase: BAY61_08500.
* L-Glutamate <=> Ammonia. L-Glutamate + NADP+ + H2O <=> 2-Oxoglutarate + Ammonia + NADPH + H+ (R00248, EC 1.4.1.13, 1.4.1.3, 1.4.1.4). Catalysed by glutamate dehydrogenase (NAD(P)+): BAY61_18985; glutamate dehydrogenase (NADP+): BAY61_12865; glutamate synthase (NADPH) large chain: BAY61_06155, BAY61_23900; glutamate synthase (NADPH) small chain: gltD (BAY61_06150), gltD (BAY61_23895).
* L-Glutamine => L-Glutamate. 2 L-Glutamate + NADP+ <=> L-Glutamine + 2-Oxoglutarate + NADPH + H+ (R00114, EC 1.4.1.13). Catalysed by glutamate synthase (NADPH) large chain: BAY61_06155, BAY61_23900; glutamate synthase (NADPH) small chain: gltD.
* CO2 => HCO3-. HCO3- + H+ <=> CO2 + H2O (R10092, EC 4.2.1.1). Catalysed by carbonic anhydrase: BAY61_07985, BAY61_28825.
* 2-Nitropropane => Nitrite. Ethylnitronate + Oxygen + Reduced FMN <=> Acetaldehyde + Nitrite + FMN + H2O (R00025, EC 1.13.12.16). Catalysed by nitronate monooxygenase: BAY61_08970.

Other genes on the map:
* BAY61_04325: MFS transporter [K02575]
* BAY61_15230: MFS transporter [K02575]

Modules complete in this genome:
* Dissimilatory nitrate reduction, nitrate => ammonia (M00530)
